Malonyl-CoA biosynthesis in Fodinibius roseus

Class: Lipid metabolism. Proteins placed by automatic annotation (unreviewed entries).

Sub-pathway: malonyl-CoA from acetyl-CoA
Step 1 of 1: biotin carboxylase (EC 6.3.4.14). Genes: SAMN05443144_101188 (A0A1M4T242)
  N(6)-biotinyl-L-lysyl-[protein] + hydrogencarbonate + ATP = N(6)-carboxybiotinyl-L-lysyl-[protein] + ADP + phosphate + H(+) [RHEA:13501]
Step 1 of 1: acetyl-CoA carboxytransferase (EC 2.1.3.15). Genes: accA (SAMN05443144_104245, A0A1M4XXG2), accD (SAMN05443144_11733, A0A1M5GFV1)
  N(6)-carboxybiotinyl-L-lysyl-[protein] + acetyl-CoA = N(6)-biotinyl-L-lysyl-[protein] + malonyl-CoA [RHEA:54728]

Not placed at a step:
Other members. Genes: SAMN05443144_12438 (A0A1M5IRH0)
